One subsystem of EMBL GEMs Pseudomonas thermotolerans DSM 14292, a genome-scale metabolic model of Pseudomonas thermotolerans DSM 14292: 3 reactions and 2 genes.
The model file names no subsystems; reactions are grouped by the subsystem or pathway that their identifiers have in BiGG, VMH, KEGG or MetaCyc, so a group may be only a fragment of its pathway.

- Dihydroneopterin => Glycolaldehyde + 2 Amino 4 hydroxy 6 hydroxymethyl 7 8 dihydropteridine in the cytosol. Dihydroneopterin aldolase, no gene assigned.
- 4-Aminobenzoate + 2 Amino 4 hydroxy 6 hydroxymethyl 7 8 dihydropteridine => Dihydropteroate + H2O in the cytosol. Dihydropteroate synthase, encoded by WP_026146322.1.
- Chorismate + Ammonium => 4-amino-4-deoxychorismate + H2O in the cytosol. PABB (EC 2.6.1.85), encoded by WP_026146466.1.

Genes: WP_026146322.1, WP_026146466.1

Subsystem: Folate biosynthesis